A KEGG organism pathway
Organism: Ralstonia mannitolilytica (Prokaryotes > Bacteria > Betaproteobacteria > Ralstonia)
Genes are placed on KEGG's reference pathway by orthology. The organism may not use every step.
Only part of this genome's gene assignments is listed here.

## Interactions and regulation (reference wiring, genes placed by orthology)
* TK49_04775 [ptsI] activates TK49_04770 [ptsH] by phosphorylation.
* TK49_04770 [ptsH] activates TK49_19770 [celB] and TK49_04765 [manXa] by phosphorylation.
* TK49_04765 [manXa] is linked to D-Mannose 6-phosphate (relation type not given).
* TK49_19770 [celB] is linked to N,N'-Diacetylchitobiose 6'-phosphate/6-Phospho-beta-D-glucosyl-(1,4)-D-glucose (relation type not given).
* TK49_04775 [ptsI] activates TK49_06075 [fruB]/TK49_04770 [ptsH] by phosphorylation.
* TK49_06075 [fruB]/TK49_04770 [ptsH] activates TK49_06065 [fruA] by phosphorylation.
* D-Mannose is linked to TK49_04765 [manXa] (relation type not given).
* TK49_06070 [fruK] is linked to beta-D-Fructose 1,6-bisphosphate (relation type not given).
* Nitrogen is linked to TK49_05090 [ptsN] (relation type not given).
* Cellobiose/Chitobiose is linked to TK49_19770 [celB] (relation type not given).

## Genes
* TK49_06070: 1-phosphofructokinase [K00882; EC 2.7.1.56]
* TK49_19770: PTS lactose transporter subunit IIC [K02761]
* TK49_06065: PTS fructose transporter subunit IIBC [K02770; EC 2.7.1.202]
* TK49_04770: phosphocarrier protein HPr [K02784]
* TK49_04765: PTS fructose transporter subunit IIA [K02793; EC 2.7.1.191]
* TK49_05090: PTS sugar transporter subunit IIA [K02806; EC 2.7.1.-]
* TK49_04775: phosphoenolpyruvate-protein phosphotransferase [K08483; EC 2.7.3.9]
* TK49_06075: PTS fructose transporter subunit IIA [K23993; EC 2.7.3.9, 2.7.1.202]

Name of this pathway: Phosphotransferase system (PTS) - Ralstonia mannitolilytica
KEGG pathway rmn02060
Class: Environmental Information Processing > Membrane transport

The phosphoenolpyruvate (PEP)-dependent phosphotransferase system (PTS) is a major mechanism used by bacteria for uptake of carbohydrates, particularly hexoses, hexitols, and disaccharides, where the source of energy is from PEP. The PTS consists of two general components, enzyme I (EI) and histidine phosphocarrier protein (HPr), and of membrane-bound sugar specific permeases (enzymes II). Each enzyme II (EII) complex consists of one or two hydrophobic integral membrane domains (domains C and D) and two hydrophilic domains (domains A and B). EII complexes may exist as distinct proteins or as a single multidomain protein. The PTS catalyzes the uptake of carbohydrates and their conversion into their respective phosphoesters during transport. There are four successive phosphoryl transfers in the PTS. Initial autophosphorylation of EI, using PEP as a substrate, is followed by transfer of the phosphoryl group from EI to HPr. EIIA catalyzes the self-phosphoryl transfer from HPr after which the phosphoryl group is transferred to histidine or cysteine residues of EIIB. The sugar is transported through the membrane-bound EIIC and is phosphorylated by the appropriate sugar-specific EIIB.
